Organism: Vanessa tameamea. Proteins placed by automatic annotation (unreviewed entries).

Sub-pathway: protein N(6)-(lipoyl)lysine from octanoyl-[acyl-carrier-protein]
Step 1 of 2: lipoyl(octanoyl) transferase (EC 2.3.1.181). Genes: LOC113392296 (A0A8B8HHW9)
  octanoyl-[ACP] + L-lysyl-[protein] = N(6)-octanoyl-L-lysyl-[protein] + holo-[ACP] + H(+) [RHEA:17665]
Step 2 of 2: lipoyl synthase (EC 2.8.1.8). Genes: LOC113397489 (A0A8B8I3U4)
  [[Fe-S] cluster scaffold protein carrying a second [4Fe-4S](2+) cluster] + N(6)-octanoyl-L-lysyl-[protein] + 2 oxidized [2Fe-2S]-[ferredoxin] + 2 S-adenosyl-L-methionine + 4 H(+) = [[Fe-S] cluster scaffold protein] + N(6)-[(R)-dihydrolipoyl]-L-lysyl-[protein] + 4 Fe(3+) + 2 hydrogen sulfide + 2 5'-deoxyadenosine + 2 L-methionine + 2 reduced [2Fe-2S]-[ferredoxin] [RHEA:16585]

Pathway: protein lipoylation via endogenous pathway (protein modification) in Vanessa tameamea.
